Organism: Tetraodon nigroviridis. Proteins placed by automatic annotation (unreviewed entries).

Sub-pathway: 5-aminolevulinate from glycine
Step 1 of 1: 5-aminolevulinate synthase (EC 2.3.1.37). Genes: ENSTNIG00000005681.1 (H3CJG0), ENSTNIG00000012616.1 (H3D4Z9), ENSTNIG00000014820.1 (H3DBG9)
  succinyl-CoA + glycine + H(+) = 5-aminolevulinate + CO2 + CoA [RHEA:12921]

Sub-pathway: coproporphyrinogen-III from 5-aminolevulinate
Step 1 of 4: porphobilinogen synthase (EC 4.2.1.24). Genes: ENSTNIG00000005207.1 (H3BYW9)
  2 5-aminolevulinate = porphobilinogen + 2 H2O + H(+) [RHEA:24064]
Step 4 of 4: uroporphyrinogen decarboxylase (EC 4.1.1.37). Genes: ENSTNIG00000017610.1 (H3DJR1)
  uroporphyrinogen III + 4 H(+) = coproporphyrinogen III + 4 CO2 [RHEA:19865]
  uroporphyrinogen I + 4 H(+) = coproporphyrinogen I + 4 CO2 [RHEA:31239]

Sub-pathway: protoporphyrinogen-IX from coproporphyrinogen-III (O2 route)
Step 1 of 1: coproporphyrinogen oxidase (EC 1.3.3.3). Genes: ENSTNIG00000015539.1 (H3DDL7)
  coproporphyrinogen III + O2 + 2 H(+) = protoporphyrinogen IX + 2 CO2 + 2 H2O [RHEA:18257]

Sub-pathway: protoporphyrin-IX from protoporphyrinogen-IX
Step 1 of 1: protoporphyrinogen oxidase (EC 1.3.3.4). Genes: ENSTNIG00000011670.1 (H3D283)
  protoporphyrinogen IX + 3 O2 = protoporphyrin IX + 3 H2O2 [RHEA:25576]

Pathway: protoporphyrin-IX biosynthesis (porphyrin-containing compound metabolism) in Tetraodon nigroviridis.
